A KEGG organism pathway
Organism: Helicovermis profundi (Prokaryotes > Bacteria > Clostridia > Helicovermis)
Projected from a reference pathway through KEGG orthologs, so not all of it need apply to this organism.

Reactions
  dTDP-glucose => dTDP-4-oxo-6-deoxy-D-glucose. dTDP-glucose <=> dTDP-4-oxo-6-deoxy-D-glucose + H2O (R06513, EC 4.2.1.46). Catalysed by dTDP-glucose 4,6-dehydratase: rfbB (HLPR_08560).
  dTDP-4-dehydro-beta-L-rhamnose => dTDP-L-rhamnose. dTDP-L-rhamnose + NADP+ <=> dTDP-4-dehydro-beta-L-rhamnose + NADPH + H+ (R02777, EC 1.1.1.133). Catalysed by dTDP-4-dehydrorhamnose reductase: HLPR_19270, HLPR_25210.
  D-Glucose 1-phosphate <=> D-Glucose 6-phosphate (R08639, EC 5.4.2.2). Catalysed by phosphoglucomutase: HLPR_25570.
  D-Glucose => D-Glucose 6-phosphate. ATP + D-Glucose <=> ADP + D-Glucose 6-phosphate (R00299, EC 2.7.1.2). Catalysed by glucokinase: HLPR_14930.

This pathway is Streptomycin biosynthesis - Helicovermis profundi.
KEGG pathway hprf00521
Class: Metabolism > Biosynthesis of other secondary metabolites

Streptomycin is an aminocyclitol-aminoglycoside antibiotic produced by Streptomyces griseus. Streptomycin consists of aminocyclitol (streptidine), 6-deoxyhexose (streptose), and N-methyl-L-glucosamine moieties, which are formed by independent biosynthetic pathways. All of the moieties are derived from D-glucose. The streptidine moiety is synthesized via myo-inositol, which is then oxidized at C-1 and transaminated to give scyllo-inosamine. After phosphorylation, the compound is transamidinated by arginine. The same procedure is repeated at the C-3 position. The streptose moiety is made from D-glucose via a dTDP-glucose pathway. The exact biosynthetic route for the N-methyl-L-glucosamine moiety is unknown, though the biosynthetic gene cluster have been proposed.
